cyanide degradation

Organism: Setaria italica
Source: SetariaCyc table of 20230103 (computationally predicted pathway/genome database)

Steps:
1. L-cysteine + hydrogen cyanide => hydrogen sulfide + 3-cyano-L-alanine + H+ (EC 4.4.1.9; L-3-CYANOALANINE-SYNTHASE-RXN)
   enzyme: β-cyanoalanine synthase, encoded by Seita.7G020900

Genes (1): Seita.7G020900

Identifier: P401-PWY
Pathway class: Degradation/Utilization/Assimilation - Other
Linked pathways: 3-cyano-L-alanine -> cyanide detoxification I; hydrogen cyanide -> ethylene biosynthesis I (plants)
Evidence in the reference record: experimental
References: PMID 10889265, 16593463, 5784950

Summary (from the reference record of this pathway):
General background: Cyanide is a byproduct of the biosynthesis of the plant hormone ethylene. The oxidation of the immediate precursor of ethylene, i.e. 1-aminocyclopropane-1-carboxylic acid produces cyanide which is converted to β-cyanoalanine [PMID 16593463] which is channeled towards asparagine biosynthesis (see cyanide detoxification I). β-cyanoalanine has also been found to be an effective defense molecule against a variety of predators [PMID 5784950]. About the pathway: Because of the catalytic activity of β-cyanoalanine synthase cyanide does not accumulate in plants but is metabolized and directed towards the formation of L-asparagine. The enzyme catalyzing the formation of the non-protein amino acid beta-cyanoalanine from cysteine and cyanide, i.e. β-cyanoalanine synthase has been partially purified and characterized in spinach and <Arabidopsis thaliana [PMID 10889265].
